Pyrimidine metabolism in Nocardia vermiculata NBRC 100427
Subsystem of EMBL GEMs Nocardia vermiculata NBRC 100427, a genome-scale metabolic model of Nocardia vermiculata NBRC 100427. It holds 4 reactions and 2 genes.
The model file names no subsystems; reactions are grouped by the subsystem or pathway that their identifiers have in BiGG, VMH, KEGG or MetaCyc, so a group may be only a fragment of its pathway.

- CTP + H+ + H2O → Ammonium + UTP in the cytosol. DCTP deaminase (EC 3.5.4.13), encoded by WP_067878809.1.
- Cytosine + Alpha-D-Ribose 1-phosphate → Cytidine + Phosphate in the cytosol. Pyrimidine-nucleoside phosphorylase (cytosine) (EC 2.4.2.2), no gene assigned.
- Cytidine + ITP → CMP + H+ + IDP in the cytosol. ITP:cytidine 5'-phosphotransferase (EC 2.7.1.48), encoded by WP_067879768.1.
- ITP + Uridine → H+ + IDP + UMP in the cytosol. Uridine kinase (ITP:Uridine) (EC 2.7.1.48), encoded by WP_067879768.1.